Pathway: diltiazem pharmacodynamics pathway
Species: Canis lupus familiaris
Database: Rat Genome Database Pathway Ontology annotations
Description: The pathway of diltiazem-target interaction and of the biochemical or physiological responses to drug. The drug is an L-type calcium channel blocker used in the treatment of hypertension and other cardiovascular conditions. Genetic variations can cause differences in the response of the organism to the drug.
Identifier: PW:0002078
Parent terms: is a diltiazem drug pathway
Evidence codes: ISO sequence orthology

Genes annotated directly: ISO from SMPDB (59):
ABCC8, ABCC9, ADRB1, AGTR1, ALG10, ATP1A1, ATP1A3, ATP1A4, ATP1B1, ATP1B2, ATP1B3, ATP1B4, ATP2A2, CACNA1C, CACNA1G, CACNA1H, CACNA2D2, CACNB1, CALM1, CHRM2, DLG1, FXYD2, HCN4, ITPR1, KCNA5,
KCND3, KCNE1, KCNE2, KCNH2, KCNIP2, KCNJ11, KCNJ2, KCNJ3, KCNJ4, KCNJ5, KCNJ8, KCNK1, KCNQ1, MYLK, PLCB1, PLN, PRKACA, PRKAR1A, RYR2, SCN5A, SLC8A1, SNTA1, SNTB1, SNTB2, TNNC1,
TNNC2, TNNI1, TNNI2, TNNI3, TNNT1, TNNT2, TNNT3, TPM1, TPM2
